Organism: Helianthus annuus
Source: MapMan bin assignment (PLAZA 5.0)

Genes assigned to this bin (13):
HanXRQChr12g0369841, HanXRQChr11g0345261, HanXRQChr10g0318081, HanXRQChr11g0326941, HanXRQChr00c0392g0574491, HanXRQChr00c0394g0574561, HanXRQCPg0580161, HanXRQChr04g0127511, HanXRQChr00c0593g0576341, HanXRQChr10g0303891, HanXRQChr01g0020241, HanXRQChr05g0152581, HanXRQChr10g0284361

MapMan bin: RNA biosynthesis > organelle machinery > RNA polymerase activities > plastid-encoded RNA polymerase (PEP) complex > core components > core component RpoA
Identifier: 15.6.1.2.1.1
Parent bin: RNA biosynthesis > organelle machinery > RNA polymerase activities > plastid-encoded RNA polymerase (PEP) complex > core components
